AGORA2 Jeddahella massiliensis OL 1: Pyrimidine catabolism
Organism: Jeddahella massiliensis OL 1
11 reactions and 8 genes.
Reactions are grouped by the subsystem they have in other AGORA2 strains.

reaction | equation | compartment | EC | gene rule | PMID
Cytosine Deaminase | cytosine + H2O + H+ => Ammonium + uracil | cytoplasm | 3.5.4.1 | Jeddahella_massiliensis_OL_1.RAST.CDS.1394 | -
Pyrimidine-Nucleoside Phosphorylase (Uracil) | phosphate + Uridine <=> alpha-D-Ribose 1-phosphate + uracil | cytoplasm | 2.4.2.2, 2.4.2.3 | Jeddahella_massiliensis_OL_1.RAST.CDS.1520 | -
pyrimidine nucleoside phosphorylase cytosine | cytosine + alpha-D-Ribose 1-phosphate <=> Cytidine + phosphate | cytoplasm | 2.4.2.2 | Jeddahella_massiliensis_OL_1.RAST.CDS.1520 | -
Cytidine Deaminase | Cytidine + H2O + H+ => Ammonium + Uridine | cytoplasm | 3.5.4.5 | Jeddahella_massiliensis_OL_1.RAST.CDS.1521 | -
DCMP Deaminase | dCMP + H2O + H+ <=> dUMP + Ammonium | cytoplasm | 3.5.4.12 | Jeddahella_massiliensis_OL_1.RAST.CDS.1973 | -
Deoxycytidine Deaminase | Deoxycytidine + H2O + H+ => Deoxyuridine + Ammonium | cytoplasm | 3.5.4.5 | Jeddahella_massiliensis_OL_1.RAST.CDS.1521 | -
Dihydropyrimidinase (5, 6-Dihydrouracil) | 5,6-dihydrouracil + H2O => N-carbamoyl-beta-alaninate + H+ | cytoplasm | 3.5.2.2 | Jeddahella_massiliensis_OL_1.RAST.CDS.1365 | -
Dihydropyrimidinase (Dihydrothymine) | 5,6-dihydrothymine + H2O => 3-Ureidoisobutyrate + H+ | cytoplasm | 3.5.2.2 | Jeddahella_massiliensis_OL_1.RAST.CDS.1365 | -
DUTP Diphosphatase | dUTP + H2O => dUMP + H+ + Diphosphate | cytoplasm | 3.6.1.-, 3.6.1.23, 3.6.1.9 | Jeddahella_massiliensis_OL_1.RAST.CDS.1716 or Jeddahella_massiliensis_OL_1.RAST.CDS.2012 | -
5-Methylcytosine aminohydrolase | 5-Methylcytosine + H2O + H+ => Ammonium + Thymine | cytoplasm | 3.5.4.1 | Jeddahella_massiliensis_OL_1.RAST.CDS.1394 | -
P1,P4-Bis(5-nucleosyl)-tetraphosphate nucleotidohydrolase | H2O + P1,P4-Bis(5-uridyl) tetraphosphate; UppppU <=> 2 H+ + UMP + UTP | cytoplasm | 3.6.1.17 | Jeddahella_massiliensis_OL_1.RAST.CDS.2171 | -

Genes: Jeddahella_massiliensis_OL_1.RAST.CDS.1394, Jeddahella_massiliensis_OL_1.RAST.CDS.1521, Jeddahella_massiliensis_OL_1.RAST.CDS.1973, Jeddahella_massiliensis_OL_1.RAST.CDS.1365, Jeddahella_massiliensis_OL_1.RAST.CDS.1716, Jeddahella_massiliensis_OL_1.RAST.CDS.2012, Jeddahella_massiliensis_OL_1.RAST.CDS.1520, Jeddahella_massiliensis_OL_1.RAST.CDS.2171